Pathway: Oxidative phosphorylation - Chlamydophila parapsittaci
KEGG pathway cpaa00190
Organism: Chlamydophila parapsittaci (Prokaryotes > Bacteria > Chlamydiota > Chlamydia)
The steps and any description are KEGG's general ones. This genome's genes are matched to them by orthology.
Only part of this genome's gene assignments is listed here.
Class: Metabolism > Energy metabolism

Reactions
Succinate + Quinone => Fumarate + Hydroquinone. Quinone + Succinate <=> Hydroquinone + Fumarate (R02164, EC 1.3.5.1). Catalysed by succinate dehydrogenase flavoprotein subunit: sdhA (FI836_02460); succinate dehydrogenase iron-sulfur subunit: sdhB (FI836_02455).

Other genes on the map
cydB (FI836_00915): cytochrome bd ubiquinol oxidase subunit II [K00426; EC 7.1.1.7]
FI836_00985: V-type ATP synthase subunit B [K02118]
FI836_01000: V-type ATP synthase subunit E [K02121]
